DNA replication in Diaphorobacter aerolatus

Class: Genetic information processing. Proteins placed by automatic annotation (unreviewed entries).

Member: ribonucleoside-diphosphate reductase (EC 1.17.4.1). Genes: H9K75_16495 (A0A7H0GHJ5), H9K75_16500 (A0A7H0GHJ6)
  a 2'-deoxyribonucleoside 5'-diphosphate + [thioredoxin]-disulfide + H2O = a ribonucleoside 5'-diphosphate + [thioredoxin]-dithiol [RHEA:23252]
